Organism: Medicago truncatula
Source: MapMan bin assignment (PLAZA 5.0)

Subgroup 1 (4):
Medtr1g088400, Medtr7g096520, Medtr1g088375, Medtr4g053530

Glycohydrolase (1):
Medtr3g029520

MapMan bin: Protein modification > ADP-ribosylation
Identifier: 18.5
Parent bin: Protein modification
Child terms with annotated genes: Protein modification > ADP-ribosylation > protein ADP-ribosyltransferase (PARP) (4); Protein modification > ADP-ribosylation > poly(ADP-ribose) glycohydrolase (PARG) (1)
